Isopentenyl diphosphate biosynthesis via DXP pathway in Emcibacter nanhaiensis

Class: Isoprenoid biosynthesis. Proteins placed by automatic annotation (unreviewed entries).

Sub-pathway: isopentenyl diphosphate from 1-deoxy-D-xylulose 5-phosphate
Step 1 of 6: 1-deoxy-D-xylulose-5-phosphate reductoisomerase (EC 1.1.1.267). Genes: dxr (FIV46_02195, A0A501PT74)
  2-C-methyl-D-erythritol 4-phosphate + NADP(+) = 1-deoxy-D-xylulose 5-phosphate + NADPH + H(+) [RHEA:13717]
Step 3 of 6: 4-(cytidine 5'-diphospho)-2-C-methyl-D-erythritol kinase (EC 2.7.1.148). Genes: ispE (FIV46_11920, A0A501PG75)
  4-CDP-2-C-methyl-D-erythritol + ATP = 4-CDP-2-C-methyl-D-erythritol 2-phosphate + ADP + H(+) [RHEA:18437]
Step 4 of 6: 2-C-methyl-D-erythritol 2,4-cyclodiphosphate synthase (EC 4.6.1.12); 2-C-methyl-D-erythritol 4-phosphate cytidylyltransferase (EC 2.7.7.60). Genes: ispDF (FIV46_02960, A0A501PS42)
  4-CDP-2-C-methyl-D-erythritol 2-phosphate = 2-C-methyl-D-erythritol 2,4-cyclic diphosphate + CMP [RHEA:23864]
  2-C-methyl-D-erythritol 4-phosphate + CTP + H(+) = 4-CDP-2-C-methyl-D-erythritol + diphosphate [RHEA:13429]
Step 5 of 6: (E)-4-hydroxy-3-methylbut-2-enyl-diphosphate synthase (flavodoxin) (EC 1.17.7.3). Genes: ispG (FIV46_04030, A0A501PM82)
  (2E)-4-hydroxy-3-methylbut-2-enyl diphosphate + oxidized [flavodoxin] + H2O + 2 H(+) = 2-C-methyl-D-erythritol 2,4-cyclic diphosphate + reduced [flavodoxin] [RHEA:43604]
Step 6 of 6: 4-hydroxy-3-methylbut-2-enyl diphosphate reductase (EC 1.17.7.4). Genes: ispH (FIV46_06910, A0A501PP50)
  isopentenyl diphosphate + 2 oxidized [2Fe-2S]-[ferredoxin] + H2O = (2E)-4-hydroxy-3-methylbut-2-enyl diphosphate + 2 reduced [2Fe-2S]-[ferredoxin] + 2 H(+) [RHEA:24488]
  dimethylallyl diphosphate + 2 oxidized [2Fe-2S]-[ferredoxin] + H2O = (2E)-4-hydroxy-3-methylbut-2-enyl diphosphate + 2 reduced [2Fe-2S]-[ferredoxin] + 2 H(+) [RHEA:24825]
